Streptomycin biosynthesis - Brucella canis ATCC 23365
KEGG pathway bcs00521
Organism: Brucella canis ATCC 23365 (Prokaryotes > Bacteria > Alphaproteobacteria > Brucella)
Projected from a reference pathway through KEGG orthologs, so not all of it need apply to this organism.
Class: Metabolism > Biosynthesis of other secondary metabolites

[Reactions]
* dTDP-4-oxo-6-deoxy-D-glucose <=> dTDP-4-dehydro-beta-L-rhamnose (R06514, EC 5.1.3.13). Catalysed by dTDP-4-dehydrorhamnose 3,5-epimerase: rfbC (BCAN_B0440).
* D-Glucose 1-phosphate <=> D-Glucose 6-phosphate (R08639, EC 5.4.2.2). Catalysed by phosphoglucomutase: pgm (BCAN_A0059).
* 1D-myo-Inositol 3-phosphate => myo-Inositol. 1D-myo-Inositol 3-phosphate + H2O <=> myo-Inositol + Orthophosphate (R01187, EC 3.1.3.25). Catalysed by myo-inositol-1(or 4)-monophosphatase: BCAN_A1749, BCAN_B0213, BCAN_B0723.
* myo-Inositol => 2,4,6/3,5-Pentahydroxycyclohexanone. myo-Inositol + NAD+ <=> 2,4,6/3,5-Pentahydroxycyclohexanone + NADH + H+ (R01183, EC 1.1.1.18). Catalysed by myo-inositol 2-dehydrogenase / D-chiro-inositol 1-dehydrogenase: mocA (BCAN_B0716).
* D-Glucose => D-Glucose 6-phosphate. ATP + D-Glucose <=> ADP + D-Glucose 6-phosphate (R00299, EC 2.7.1.2). Catalysed by glucokinase: glk (BCAN_B1070).
